Organism: Vogesella XCS3, genome GCF_020616155.1 (Betaproteobacteria); 5 of 6 orthologous groups of one pathway present.

- GlnA, Glutamine synthetase (COG0174; EC 6.3.1.2): LCH97_RS03880 (WP_227303494.1, 445 aa), LCH97_RS05085 (WP_026107855.1, 444 aa), LCH97_RS07545 (WP_227304662.1, 446 aa), LCH97_RS08765 (WP_227305200.1, 428 aa), LCH97_RS11095 (WP_227301740.1, 451 aa), LCH97_RS16715 (WP_017510235.1, 472 aa)
- GltB1, Glutamate synthase domain 1 (COG0067; EC 1.4.1.13): LCH97_RS09815 (WP_227301561.1, 1483 aa)
- GltB2, Glutamate synthase domain 2 (COG0069; EC 1.4.1.13): LCH97_RS09815 (WP_227301561.1, 1483 aa)
- GltB3, Glutamate synthase domain 3 (COG0070; EC 1.4.1.13): LCH97_RS09815 (WP_227301561.1, 1483 aa)
- GltD, NADPH-dependent glutamate synthase small chain (COG0493; EC 1.4.1.13): LCH97_RS09810 (WP_304956707.1, 471 aa), LCH97_RS10390 (WP_227301655.1, 673 aa)
Not found in this genome: GdhA (COG0334)

Pathway or system: Glutamine biosynthesis.
